Inositol phosphate metabolism in Faecalicatena orotica (metagenomic species pangenome msp_1948)
Subsystem of Gut microbiome atlas model msp_1948, a genome-scale metabolic model of Faecalicatena orotica (metagenomic species pangenome msp_1948). It holds 5 reactions.
The model file names no subsystems; reactions are grouped by the subsystem or pathway that their identifiers have in BiGG, VMH, KEGG or MetaCyc, so a group may be only a fragment of its pathway.

- H2O + Inositol 1-phosphate → Phosphate + H+ + L-Inositol in the cytosol. myo-Inositol 1-phosphate phosphahydrolase (EC 3.1.3.25), no gene assigned.
- H2O + Inositol 4-phosphate → Phosphate + H+ + L-Inositol in the cytosol. myo-Inositol 4-phosphate phosphahydrolase (EC 3.1.3.25), no gene assigned.
- 2-Inosose → H2O + DKDI in the cytosol. 2,4,6/3,5-Pentahydroxycyclohexanone hydro-lyase (EC 4.2.1.44), no gene assigned.
- H2O + DKDI → H+ + 5-Deoxy glucuronic acid in the cytosol. rxn12147 (EC 3.7.1.-, 3.7.1.22), no gene assigned.
- ATP + 5-Dehydro-2-deoxy-D-gluconate → ADP + DKHP in the cytosol. ATP:5-dehydro-2-deoxy-D-gluconate 6-phosphotransferase (EC 2.7.1.92), no gene assigned.